Organism: Aquilegia oxysepala
Source: MapMan bin assignment (PLAZA 5.0)

Large subunit (1):
Aqoxy5G00139

Small subunit (2):
Aqoxy7G00694, Aqoxy7G00850

MapMan bin: Amino acid metabolism > biosynthesis > pyruvate family > pyruvate-derived amino acids > leucine > isopropylmalate isomerase heterodimer
Identifier: 4.1.3.2.5.2
Parent bin: Amino acid metabolism > biosynthesis > pyruvate family > pyruvate-derived amino acids > leucine
Child terms with annotated genes: Amino acid metabolism > biosynthesis > pyruvate family > pyruvate-derived amino acids > leucine > isopropylmalate isomerase heterodimer > large subunit (1); Amino acid metabolism > biosynthesis > pyruvate family > pyruvate-derived amino acids > leucine > isopropylmalate isomerase heterodimer > small subunit (2)
